7,8-dihydroneopterin triphosphate biosynthesis in Nonomuraea wenchangensis

Class: Cofactor biosynthesis. Proteins placed by automatic annotation (unreviewed entries).

Sub-pathway: 7,8-dihydroneopterin triphosphate from GTP
Step 1 of 1: GTP cyclohydrolase I (EC 3.5.4.16). Genes: folE (SAMN05421811_104308, A0A1I0HH03), folE (SAMN05421811_118110, A0A1I0LJW4)
  GTP + H2O = 7,8-dihydroneopterin 3'-triphosphate + formate + H(+) [RHEA:17473]
